Organism: Papillibacter cinnamivorans DSM 12816. Proteins placed by automatic annotation (unreviewed entries).

Sub-pathway: phosphatidylglycerol from CDP-diacylglycerol
Step 1 of 2: CDP-diacylglycerol--glycerol-3-phosphate 1-phosphatidyltransferase (EC 2.7.8.5). Genes: SAMN02745168_1136 (A0A1W1ZJ06), SAMN02745168_2062 (A0A1W2B7G8)
  a CDP-1,2-diacyl-sn-glycerol + sn-glycerol 3-phosphate = a 1,2-diacyl-sn-glycero-3-phospho-(1'-sn-glycero-3'-phosphate) + CMP + H(+) [RHEA:12593]

Pathway: phosphatidylglycerol biosynthesis (phospholipid metabolism) in Papillibacter cinnamivorans DSM 12816.
